Zpz_sc01238.1.g00070.1.sm.mk targets (part 1 of 3)
Zoysia pacifica, PlantRegMap

Genes with the motif in their promoter (2001):
Zpz_sc00796.1.g00160.1.am.mk, Zpz_sc00298.1.g00460.1.sm.mk, Zpz_sc01126.1.g00130.1.sm.mk, Zpz_sc02621.1.g00100.1.sm.mk, Zpz_sc01614.1.g00110.1.sm.mk, Zpz_sc00043.1.g00010.1.am.mk, Zpz_sc00028.1.g00430.1.am.mk, Zpz_sc02157.1.g00080.1.am.mk, Zpz_sc00015.1.g00590.1.sm.mkhc, Zpz_sc01178.1.g00010.1.am.mk, Zpz_sc00666.1.g00050.1.am.mk, Zpz_sc00079.1.g00570.1.sm.mk, Zpz_sc00016.1.g00400.1.sm.mk, Zpz_sc00315.1.g00040.1.am.mk, Zpz_sc01707.1.g00180.1.sm.mk, Zpz_sc01792.1.g00070.1.sm.mkhc, Zpz_sc02444.1.g00040.1.sm.mk, Zpz_sc00479.1.g00040.1.am.mk, Zpz_sc00987.1.g00040.1.am.mk, Zpz_sc00126.1.g00090.1.am.mk, Zpz_sc01689.1.g00030.1.sm.mkhc, Zpz_sc00445.1.g00340.1.sm.mk, Zpz_sc00811.1.g00030.1.am.mk, Zpz_sc02438.1.g00090.1.am.mk, Zpz_sc01742.1.g00060.1.am.mkhc,
Zpz_sc01142.1.g00060.1.sm.mkhc, Zpz_sc00746.1.g00150.1.am.mk, Zpz_sc00213.1.g00140.1.sm.mk, Zpz_sc00192.1.g00050.1.sm.mk, Zpz_sc00207.1.g00170.1.am.mk, Zpz_sc01483.1.g00030.1.sm.mkhc, Zpz_sc01255.1.g00130.1.sm.mk, Zpz_sc00992.1.g00180.1.sm.mk, Zpz_sc04949.1.g00020.1.sm.mk, Zpz_sc00521.1.g00390.1.am.mkhc, Zpz_sc00355.1.g00200.1.am.mk, Zpz_sc00483.1.g00130.1.es.mkhc, Zpz_sc00385.1.g00220.1.sm.mkhc, Zpz_sc04655.1.g00010.1.sm.mk, Zpz_sc00870.1.g00140.1.am.mk, Zpz_sc05001.1.g00030.1.am.mk, Zpz_sc02014.1.g00030.1.am.mkhc, Zpz_sc00733.1.g00170.1.sm.mkhc, Zpz_sc00007.1.g00640.1.am.mkhc, Zpz_sc00805.1.g00060.1.sm.mkhc, Zpz_sc03028.1.g00070.1.am.mkhc, Zpz_sc00509.1.g00350.1.am.mk, Zpz_sc00441.1.g00070.1.sm.mkhc, Zpz_sc02609.1.g00040.1.am.mk, Zpz_sc01937.1.g00100.1.am.mk,
Zpz_sc01034.1.g00180.1.sm.mkhc, Zpz_sc06395.1.g00020.1.am.mk, Zpz_sc00027.1.g00570.1.sm.mkhc, Zpz_sc00480.1.g00050.1.am.mk, Zpz_sc00418.1.g00320.1.sm.mk, Zpz_sc03358.1.g00030.1.am.mk, Zpz_sc00477.1.g00180.1.am.mk, Zpz_sc01953.1.g00020.1.am.mk, Zpz_sc03040.1.g00020.1.sm.mkhc, Zpz_sc00964.1.g00300.1.sm.mk, Zpz_sc00062.1.g00750.1.am.mk, Zpz_sc05112.1.g00010.1.am.mk, Zpz_sc00633.1.g00280.1.am.mk, Zpz_sc01776.1.g00010.1.am.mk, Zpz_sc00413.1.g00010.1.am.mk, Zpz_sc00174.1.g00160.1.am.mkhc, Zpz_sc03706.1.g00020.1.sm.mk, Zpz_sc00071.1.g00020.1.sm.mk, Zpz_sc00017.1.g00160.1.sm.mk, Zpz_sc02281.1.g00040.1.am.mk, Zpz_sc05095.1.g00030.1.sm.mkhc, Zpz_sc00671.1.g00210.1.sm.mkhc, Zpz_sc00006.1.g00180.1.sm.mk, Zpz_sc00257.1.g00370.1.am.mk, Zpz_sc00131.1.g00070.1.sm.mk,
Zpz_sc00264.1.g00060.1.am.mk, Zpz_sc00042.1.g00060.1.sm.mk, Zpz_sc00961.1.g00070.1.am.mk, Zpz_sc01505.1.g00090.1.am.mk, Zpz_sc01042.1.g00270.1.am.mk, Zpz_sc00022.1.g00550.1.sm.mk, Zpz_sc00307.1.g00230.1.am.mk, Zpz_sc00598.1.g00090.1.am.mk, Zpz_sc01979.1.g00140.1.am.mk, Zpz_sc03172.1.g00030.1.sm.mk, Zpz_sc00117.1.g00200.1.am.mk, Zpz_sc00725.1.g00050.1.am.mk, Zpz_sc01680.1.g00150.1.am.mk, Zpz_sc00094.1.g00020.1.am.mk, Zpz_sc00887.1.g00100.1.sm.mkhc, Zpz_sc02692.1.g00030.1.am.mk, Zpz_sc02149.1.g00030.1.am.mk, Zpz_sc05539.1.g00010.1.sm.mkhc, Zpz_sc00016.1.g01330.1.am.mk, Zpz_sc00055.1.g00480.1.am.mk, Zpz_sc05203.1.g00010.1.sm.mkhc, Zpz_sc00856.1.g00190.1.am.mk, Zpz_sc02776.1.g00030.1.am.mk, Zpz_sc01241.1.g00140.1.am.mk, Zpz_sc01084.1.g00130.1.am.mkhc,
Zpz_sc01951.1.g00070.1.es.mkhc, Zpz_sc00782.1.g00190.1.am.mk, Zpz_sc00706.1.g00040.1.sm.mkhc, Zpz_sc01562.1.g00130.1.sm.mk, Zpz_sc00636.1.g00260.1.am.mk, Zpz_sc00158.1.g00070.1.am.mk, Zpz_sc02041.1.g00130.1.sm.mk, Zpz_sc02390.1.g00050.1.am.mk, Zpz_sc03040.1.g00050.1.am.mk, Zpz_sc00200.1.g00130.1.sm.mk, Zpz_sc00115.1.g00130.1.sm.mkhc, Zpz_sc05002.1.g00010.1.am.mk, Zpz_sc01576.1.g00090.1.am.mk, Zpz_sc01291.1.g00030.1.am.mk, Zpz_sc00466.1.g00030.1.am.mk, Zpz_sc01330.1.g00010.1.am.mk, Zpz_sc00522.1.g00140.1.am.mkhc, Zpz_sc03108.1.g00040.1.sm.mkhc, Zpz_sc00346.1.g00190.1.am.mk, Zpz_sc00614.1.g00130.1.am.mk, Zpz_sc01996.1.g00160.1.sm.mkhc, Zpz_sc01504.1.g00110.1.am.mk, Zpz_sc01559.1.g00240.1.am.mk, Zpz_sc00745.1.g00040.1.sm.mk, Zpz_sc01047.1.g00200.1.am.mk,
Zpz_sc01681.1.g00150.1.sm.mkhc, Zpz_sc00034.1.g00440.1.am.mk, Zpz_sc00378.1.g00160.1.sm.mk, Zpz_sc00919.1.g00250.1.am.mk, Zpz_sc01368.1.g00020.1.am.mk, Zpz_sc00796.1.g00170.1.sm.mkhc, Zpz_sc01892.1.g00050.1.am.mk, Zpz_sc00156.1.g00060.1.am.mk, Zpz_sc00491.1.g00300.1.sm.mkhc, Zpz_sc03847.1.g00020.1.am.mkhc, Zpz_sc00595.1.g00250.1.am.mk, Zpz_sc00845.1.g00270.1.am.mk, Zpz_sc01221.1.g00260.1.am.mk, Zpz_sc01213.1.g00060.1.am.mk, Zpz_sc02184.1.g00060.1.am.mk, Zpz_sc00744.1.g00020.1.sm.mkhc, Zpz_sc01017.1.g00120.1.am.mk, Zpz_sc00240.1.g00260.1.am.mk, Zpz_sc01643.1.g00040.1.sm.mk, Zpz_sc00970.1.g00160.1.am.mkhc, Zpz_sc02405.1.g00110.1.sm.mkhc, Zpz_sc01937.1.g00080.1.am.mk, Zpz_sc02030.1.g00020.1.am.mk, Zpz_sc00657.1.g00380.1.am.mkhc, Zpz_sc00096.1.g00570.1.am.mk,
Zpz_sc01834.1.g00050.1.am.mk, Zpz_sc00164.1.g00360.1.am.mk, Zpz_sc04108.1.g00020.1.sm.mk, Zpz_sc00516.1.g00160.1.sm.mkhc, Zpz_sc00744.1.g00070.1.am.mk, Zpz_sc00217.1.g00130.1.sm.mk, Zpz_sc00008.1.g00520.1.am.mk, Zpz_sc01416.1.g00140.1.am.mk, Zpz_sc00124.1.g00460.1.am.mk, Zpz_sc00316.1.g00130.1.sm.mk, Zpz_sc00265.1.g00070.1.sm.mk, Zpz_sc01687.1.g00120.1.sm.mk, Zpz_sc00299.1.g00080.1.am.mk, Zpz_sc00829.1.g00090.1.sm.mkhc, Zpz_sc04125.1.g00010.1.am.mk, Zpz_sc00124.1.g00690.1.am.mk, Zpz_sc02780.1.g00050.1.sm.mk, Zpz_sc00294.1.g00300.1.sm.mkhc, Zpz_sc02751.1.g00020.1.am.mk, Zpz_sc04026.1.g00060.1.am.mk, Zpz_sc02717.1.g00020.1.sm.mkhc, Zpz_sc02609.1.g00050.1.sm.mk, Zpz_sc04425.1.g00010.1.am.mk, Zpz_sc00215.1.g00120.1.am.mk, Zpz_sc00509.1.g00030.1.sm.mk,
Zpz_sc05802.1.g00020.1.am.mkhc, Zpz_sc01222.1.g00030.1.am.mk, Zpz_sc00302.1.g00170.1.am.mk, Zpz_sc02033.1.g00010.1.am.mk, Zpz_sc00015.1.g00400.1.am.mk, Zpz_sc01211.1.g00030.1.am.mk, Zpz_sc00306.1.g00210.1.sm.mkhc, Zpz_sc01720.1.g00070.1.sm.mkhc, Zpz_sc03055.1.g00090.1.sm.mkhc, Zpz_sc00003.1.g01630.1.sm.mkhc, Zpz_sc00057.1.g00030.1.am.mk, Zpz_sc00338.1.g00170.1.sm.mkhc, Zpz_sc01080.1.g00010.1.sm.mkhc, Zpz_sc00086.1.g00190.1.sm.mk, Zpz_sc02829.1.g00100.1.am.mk, Zpz_sc00095.1.g00240.1.am.mk, Zpz_sc05396.1.g00010.1.am.mkhc, Zpz_sc02508.1.g00040.1.sm.mk, Zpz_sc00595.1.g00230.1.am.mk, Zpz_sc03371.1.g00040.1.sm.mkhc, Zpz_sc02107.1.g00030.1.am.mk, Zpz_sc01167.1.g00110.1.am.mk, Zpz_sc01921.1.g00050.1.am.mk, Zpz_sc00479.1.g00140.1.sm.mk, Zpz_sc03721.1.g00040.1.es.mkhc,
Zpz_sc01846.1.g00120.1.am.mkhc, Zpz_sc03028.1.g00060.1.am.mk, Zpz_sc00857.1.g00040.1.sm.mk, Zpz_sc00777.1.g00010.1.sm.mk, Zpz_sc01701.1.g00010.1.sm.mkhc, Zpz_sc00625.1.g00080.1.am.mk, Zpz_sc00907.1.g00140.1.sm.mkhc, Zpz_sc00074.1.g00640.1.sm.mk, Zpz_sc05096.1.g00020.1.am.mk, Zpz_sc02501.1.g00010.1.am.mk, Zpz_sc01129.1.g00030.1.am.mk, Zpz_sc03593.1.g00030.1.sm.mkhc, Zpz_sc02016.1.g00020.1.sm.mkhc, Zpz_sc00116.1.g00120.1.sm.mk, Zpz_sc01494.1.g00130.1.sm.mkhc, Zpz_sc00504.1.g00120.1.sm.mk, Zpz_sc02723.1.g00040.1.am.mk, Zpz_sc03647.1.g00030.1.am.mk, Zpz_sc03401.1.g00020.1.am.mk, Zpz_sc01103.1.g00240.1.sm.mkhc, Zpz_sc02253.1.g00090.1.am.mk, Zpz_sc03578.1.g00030.1.sm.mk, Zpz_sc01836.1.g00020.1.sm.mkhc, Zpz_sc02908.1.g00040.1.sm.mk, Zpz_sc00637.1.g00060.1.am.mk,
Zpz_sc00866.1.g00080.1.sm.mk, Zpz_sc00586.1.g00280.1.am.mk, Zpz_sc01201.1.g00080.1.am.mk, Zpz_sc01315.1.g00220.1.sm.mk, Zpz_sc01699.1.g00140.1.am.mk, Zpz_sc00628.1.g00250.1.sm.mkhc, Zpz_sc01245.1.g00190.1.am.mk, Zpz_sc02180.1.g00030.1.sm.mk, Zpz_sc01784.1.g00050.1.am.mk, Zpz_sc01965.1.g00040.1.am.mk, Zpz_sc00740.1.g00050.1.am.mk, Zpz_sc02592.1.g00100.1.am.mk, Zpz_sc00044.1.g00200.1.am.mk, Zpz_sc00220.1.g00280.1.am.mk, Zpz_sc00889.1.g00320.1.sm.mk, Zpz_sc00481.1.g00140.1.am.mkhc, Zpz_sc00627.1.g00030.1.am.mk, Zpz_sc01457.1.g00100.1.am.mk, Zpz_sc02280.1.g00070.1.am.mk, Zpz_sc00950.1.g00060.1.sm.mkhc, Zpz_sc00989.1.g00140.1.am.mk, Zpz_sc02112.1.g00160.1.sm.mkhc, Zpz_sc04083.1.g00010.1.sm.mkhc, Zpz_sc00479.1.g00130.1.am.mk, Zpz_sc01291.1.g00040.1.am.mk,
Zpz_sc01289.1.g00130.1.am.mk, Zpz_sc00009.1.g00390.1.am.mk, Zpz_sc00032.1.g00620.1.am.mk, Zpz_sc00617.1.g00050.1.am.mk, Zpz_sc03182.1.g00010.1.am.mk, Zpz_sc01188.1.g00020.1.sm.mk, Zpz_sc01229.1.g00040.1.sm.mk, Zpz_sc00130.1.g00580.1.am.mk, Zpz_sc01107.1.g00190.1.am.mk, Zpz_sc00110.1.g00540.1.am.mk, Zpz_sc02499.1.g00030.1.sm.mkhc, Zpz_sc00220.1.g00010.1.am.mk, Zpz_sc01396.1.g00060.1.am.mkhc, Zpz_sc00430.1.g00040.1.am.mk, Zpz_sc00336.1.g00240.1.sm.mkhc, Zpz_sc00964.1.g00240.1.sm.mkhc, Zpz_sc03386.1.g00050.1.am.mk, Zpz_sc03993.1.g00050.1.sm.mkhc, Zpz_sc01398.1.g00050.1.am.mk, Zpz_sc00834.1.g00110.1.am.mk, Zpz_sc00237.1.g00050.1.sm.mk, Zpz_sc00813.1.g00050.1.am.mk, Zpz_sc00371.1.g00280.1.sm.mk, Zpz_sc01987.1.g00130.1.am.mk, Zpz_sc01992.1.g00070.1.am.mk,
Zpz_sc01680.1.g00160.1.am.mk, Zpz_sc01572.1.g00200.1.sm.mkhc, Zpz_sc03932.1.g00010.1.am.mk, Zpz_sc03437.1.g00030.1.am.mk, Zpz_sc00469.1.g00120.1.am.mk, Zpz_sc00086.1.g00180.1.am.mk, Zpz_sc00259.1.g00110.1.sm.mkhc, Zpz_sc01133.1.g00030.1.sm.mk, Zpz_sc00018.1.g00260.1.sm.mkhc, Zpz_sc00132.1.g00590.1.am.mk, Zpz_sc00960.1.g00110.1.sm.mkhc, Zpz_sc00452.1.g00340.1.am.mk, Zpz_sc03328.1.g00100.1.am.mkhc, Zpz_sc01453.1.g00080.1.am.mk, Zpz_sc00046.1.g00210.1.am.mk, Zpz_sc00711.1.g00030.1.am.mk, Zpz_sc01696.1.g00120.1.sm.mkhc, Zpz_sc00529.1.g00030.1.am.mkhc, Zpz_sc00271.1.g00170.1.sm.mkhc, Zpz_sc00175.1.g00510.1.am.mk, Zpz_sc04250.1.g00020.1.am.mk, Zpz_sc00505.1.g00200.1.sm.mk, Zpz_sc00906.1.g00050.1.sm.mkhc, Zpz_sc01473.1.g00060.1.am.mk, Zpz_sc00811.1.g00350.1.sm.mkhc,
Zpz_sc00164.1.g00190.1.sm.mkhc, Zpz_sc01645.1.g00030.1.am.mkhc, Zpz_sc03681.1.g00010.1.am.mk, Zpz_sc00072.1.g00220.1.sm.mkhc, Zpz_sc00885.1.g00130.1.am.mk, Zpz_sc02138.1.g00060.1.sm.mkhc, Zpz_sc05904.1.g00020.1.sm.mk, Zpz_sc02426.1.g00030.1.am.mk, Zpz_sc01478.1.g00030.1.am.mk, Zpz_sc00999.1.g00140.1.am.mk, Zpz_sc01312.1.g00020.1.am.mk, Zpz_sc00541.1.g00090.1.sm.mk, Zpz_sc00281.1.g00160.1.sm.mk, Zpz_sc00332.1.g00040.1.am.mk, Zpz_sc00242.1.g00220.1.sm.mkhc, Zpz_sc00097.1.g00690.1.sm.mkhc, Zpz_sc02539.1.g00090.1.am.mk, Zpz_sc01368.1.g00030.1.sm.mkhc, Zpz_sc03328.1.g00090.1.am.mk, Zpz_sc01511.1.g00130.1.am.mk, Zpz_sc02750.1.g00030.1.am.mk, Zpz_sc00145.1.g00420.1.am.mkhc, Zpz_sc00360.1.g00050.1.am.mk, Zpz_sc01712.1.g00120.1.am.mk, Zpz_sc00097.1.g00740.1.sm.mkhc,
Zpz_sc02537.1.g00110.1.am.mk, Zpz_sc01478.1.g00210.1.am.mk, Zpz_sc00011.1.g00650.1.am.mk, Zpz_sc01042.1.g00260.1.sm.mk, Zpz_sc00392.1.g00040.1.am.mk, Zpz_sc04272.1.g00020.1.am.mkhc, Zpz_sc01084.1.g00180.1.am.mk, Zpz_sc05095.1.g00050.1.sm.mkhc, Zpz_sc00304.1.g00380.1.am.mk, Zpz_sc01462.1.g00040.1.am.mk, Zpz_sc00738.1.g00030.1.am.mk, Zpz_sc05378.1.g00030.1.sm.mkhc, Zpz_sc02116.1.g00090.1.sm.mk, Zpz_sc00222.1.g00150.1.am.mk, Zpz_sc01429.1.g00080.1.sm.mkhc, Zpz_sc00669.1.g00060.1.am.mk, Zpz_sc00148.1.g00720.1.sm.mkhc, Zpz_sc00546.1.g00370.1.sm.mkhc, Zpz_sc00272.1.g00060.1.am.mk, Zpz_sc02138.1.g00040.1.sm.mkhc, Zpz_sc02254.1.g00040.1.sm.mkhc, Zpz_sc00036.1.g00730.1.am.mk, Zpz_sc00027.1.g00750.1.am.mk, Zpz_sc00040.1.g00500.1.sm.mkhc, Zpz_sc02780.1.g00060.1.sm.mk,
Zpz_sc01456.1.g00030.1.am.mk, Zpz_sc01036.1.g00050.1.sm.mkhc, Zpz_sc01496.1.g00110.1.am.mk, Zpz_sc00002.1.g01370.1.am.mk, Zpz_sc02407.1.g00110.1.am.mk, Zpz_sc01707.1.g00080.1.am.mk, Zpz_sc01058.1.g00050.1.am.mk, Zpz_sc00026.1.g00320.1.sm.mkhc, Zpz_sc00380.1.g00080.1.sm.mk, Zpz_sc00201.1.g00250.1.am.mk, Zpz_sc02509.1.g00050.1.sm.mk, Zpz_sc01189.1.g00120.1.sm.mkhc, Zpz_sc00212.1.g00130.1.am.mk, Zpz_sc00016.1.g00940.1.sm.mkhc, Zpz_sc03243.1.g00040.1.sm.mkhc, Zpz_sc00918.1.g00050.1.am.mkhc, Zpz_sc03910.1.g00060.1.sm.mkhc, Zpz_sc00383.1.g00040.1.am.mk, Zpz_sc01746.1.g00120.1.sm.mk, Zpz_sc05216.1.g00030.1.am.mkhc, Zpz_sc01192.1.g00130.1.am.mkhc, Zpz_sc00422.1.g00260.1.am.mk, Zpz_sc02547.1.g00030.1.sm.mkhc, Zpz_sc01125.1.g00120.1.am.mkhc, Zpz_sc01216.1.g00070.1.sm.mk,
Zpz_sc03381.1.g00010.1.sm.mk, Zpz_sc01435.1.g00170.1.am.mkhc, Zpz_sc00013.1.g00590.1.sm.mkhc, Zpz_sc00482.1.g00120.1.sm.mkhc, Zpz_sc05130.1.g00030.1.am.mk, Zpz_sc04210.1.g00020.1.sm.mkhc, Zpz_sc03316.1.g00020.1.am.mk, Zpz_sc03668.1.g00060.1.am.mk, Zpz_sc00660.1.g00290.1.sm.mkhc, Zpz_sc00370.1.g00350.1.am.mk, Zpz_sc03315.1.g00010.1.sm.mk, Zpz_sc01447.1.g00100.1.sm.mkhc, Zpz_sc00152.1.g00150.1.sm.mkhc, Zpz_sc03495.1.g00040.1.sm.mkhc, Zpz_sc03783.1.g00010.1.sm.mk, Zpz_sc00050.1.g00330.1.am.mk, Zpz_sc00017.1.g01160.1.am.mk, Zpz_sc04295.1.g00060.1.am.mkhc, Zpz_sc00017.1.g01220.1.am.mk, Zpz_sc02114.1.g00150.1.sm.mk, Zpz_sc02108.1.g00050.1.am.mkhc, Zpz_sc00289.1.g00280.1.am.mk, Zpz_sc00426.1.g00220.1.sm.mk, Zpz_sc00501.1.g00090.1.sm.mk, Zpz_sc00004.1.g01300.1.sm.mkhc,
Zpz_sc01882.1.g00060.1.am.mk, Zpz_sc00008.1.g01310.1.sm.mkhc, Zpz_sc00003.1.g00950.1.sm.mk, Zpz_sc01067.1.g00280.1.am.mk, Zpz_sc00859.1.g00140.1.sm.mkhc, Zpz_sc00008.1.g00610.1.sm.mk, Zpz_sc00475.1.g00190.1.am.mk, Zpz_sc00014.1.g00020.1.am.mk, Zpz_sc01795.1.g00180.1.sm.mkhc, Zpz_sc02823.1.g00040.1.am.mk, Zpz_sc00885.1.g00030.1.sm.mk, Zpz_sc04069.1.g00040.1.sm.mkhc, Zpz_sc08826.1.g00010.1.am.mk, Zpz_sc00451.1.g00140.1.am.mk, Zpz_sc00057.1.g00240.1.es.mkhc, Zpz_sc00015.1.g00330.1.am.mk, Zpz_sc00346.1.g00280.1.am.mk, Zpz_sc00164.1.g00080.1.am.mk, Zpz_sc00456.1.g00050.1.am.mk, Zpz_sc00127.1.g00660.1.am.mk, Zpz_sc01463.1.g00150.1.sm.mkhc, Zpz_sc01375.1.g00040.1.sm.mkhc, Zpz_sc01067.1.g00080.1.sm.mkhc, Zpz_sc04019.1.g00020.1.sm.mkhc, Zpz_sc02268.1.g00020.1.am.mk,
Zpz_sc01572.1.g00140.1.sm.mk, Zpz_sc00003.1.g00720.1.am.mkhc, Zpz_sc03089.1.g00070.1.sm.mkhc, Zpz_sc02410.1.g00050.1.sm.mk, Zpz_sc00511.1.g00040.1.am.mk, Zpz_sc00024.1.g00630.1.am.mk, Zpz_sc01617.1.g00020.1.am.mkhc, Zpz_sc00395.1.g00140.1.am.mk, Zpz_sc03988.1.g00020.1.am.mk, Zpz_sc00314.1.g00160.1.sm.mk, Zpz_sc08027.1.g00010.1.am.mk, Zpz_sc00581.1.g00060.1.sm.mk, Zpz_sc04904.1.g00010.1.sm.mk, Zpz_sc01229.1.g00030.1.sm.mkhc, Zpz_sc01872.1.g00110.1.sm.mk, Zpz_sc01064.1.g00160.1.am.mk, Zpz_sc04911.1.g00010.1.am.mk, Zpz_sc04911.1.g00020.1.am.mk, Zpz_sc01596.1.g00170.1.sm.mkhc, Zpz_sc01035.1.g00060.1.sm.mk, Zpz_sc00893.1.g00150.1.am.mk, Zpz_sc00217.1.g00120.1.am.mk, Zpz_sc00347.1.g00110.1.am.mk, Zpz_sc00001.1.g02490.1.sm.mk, Zpz_sc06585.1.g00010.1.am.mk,
Zpz_sc00628.1.g00240.1.sm.mkhc, Zpz_sc01801.1.g00010.1.sm.mkhc, Zpz_sc01350.1.g00040.1.am.mk, Zpz_sc00327.1.g00070.1.sm.mkhc, Zpz_sc00621.1.g00260.1.am.mk, Zpz_sc00022.1.g00540.1.am.mkhc, Zpz_sc00701.1.g00100.1.am.mk, Zpz_sc01274.1.g00010.1.am.mk, Zpz_sc01478.1.g00200.1.am.mk, Zpz_sc04844.1.g00020.1.am.mk, Zpz_sc01034.1.g00030.1.sm.mk, Zpz_sc01932.1.g00130.1.sm.mkhc, Zpz_sc05833.1.g00020.1.sm.mk, Zpz_sc00149.1.g00440.1.sm.mk, Zpz_sc00610.1.g00080.1.am.mk, Zpz_sc00113.1.g00170.1.am.mk, Zpz_sc00933.1.g00070.1.sm.mkhc, Zpz_sc00511.1.g00030.1.sm.mkhc, Zpz_sc00046.1.g00960.1.am.mkhc, Zpz_sc01982.1.g00120.1.am.mk, Zpz_sc00732.1.g00130.1.sm.mk, Zpz_sc01670.1.g00010.1.am.mk, Zpz_sc00548.1.g00250.1.am.mk, Zpz_sc00845.1.g00190.1.sm.mkhc, Zpz_sc00946.1.g00040.1.am.mk,
Zpz_sc01894.1.g00100.1.sm.mkhc, Zpz_sc01204.1.g00030.1.am.mk, Zpz_sc00142.1.g00600.1.am.mk, Zpz_sc03228.1.g00040.1.am.mk, Zpz_sc03323.1.g00020.1.am.mk, Zpz_sc00638.1.g00090.1.am.mk, Zpz_sc00604.1.g00170.1.am.mk, Zpz_sc01484.1.g00110.1.am.mk, Zpz_sc01882.1.g00070.1.sm.mk, Zpz_sc00913.1.g00020.1.es.mkhc, Zpz_sc00274.1.g00210.1.sm.mk, Zpz_sc00379.1.g00090.1.sm.mkhc, Zpz_sc02840.1.g00010.1.am.mk, Zpz_sc01276.1.g00020.1.am.mk, Zpz_sc00627.1.g00200.1.sm.mk, Zpz_sc01662.1.g00060.1.sm.mk, Zpz_sc00645.1.g00130.1.am.mk, Zpz_sc01816.1.g00030.1.am.mk, Zpz_sc00818.1.g00160.1.am.mk, Zpz_sc01737.1.g00020.1.sm.mk, Zpz_sc05945.1.g00010.1.am.mk, Zpz_sc01003.1.g00170.1.sm.mk, Zpz_sc01104.1.g00070.1.sm.mkhc, Zpz_sc01049.1.g00050.1.am.mk, Zpz_sc00838.1.g00230.1.am.mkhc,
Zpz_sc00004.1.g01240.1.am.mk, Zpz_sc01585.1.g00020.1.am.mk, Zpz_sc01625.1.g00060.1.am.mk, Zpz_sc00803.1.g00120.1.sm.mkhc, Zpz_sc00049.1.g00010.1.sm.mkhc, Zpz_sc00481.1.g00180.1.sm.mk, Zpz_sc01894.1.g00070.1.am.mk, Zpz_sc00669.1.g00050.1.es.mkhc, Zpz_sc03376.1.g00030.1.sm.mkhc, Zpz_sc03571.1.g00010.1.sm.mk, Zpz_sc01551.1.g00120.1.am.mk, Zpz_sc02543.1.g00010.1.sm.mkhc, Zpz_sc01122.1.g00040.1.am.mk, Zpz_sc01829.1.g00050.1.sm.mk, Zpz_sc00285.1.g00070.1.am.mk, Zpz_sc00102.1.g00040.1.sm.mkhc, Zpz_sc01927.1.g00030.1.sm.mkhc, Zpz_sc00440.1.g00250.1.am.mk, Zpz_sc01893.1.g00030.1.am.mk, Zpz_sc00165.1.g00430.1.sm.mk, Zpz_sc06342.1.g00010.1.am.mk, Zpz_sc03451.1.g00050.1.am.mk, Zpz_sc04758.1.g00020.1.sm.mk, Zpz_sc00001.1.g01910.1.sm.mkhc, Zpz_sc00082.1.g00010.1.am.mk,
Zpz_sc00008.1.g00070.1.am.mk, Zpz_sc00512.1.g00050.1.am.mk, Zpz_sc02405.1.g00070.1.sm.mkhc, Zpz_sc00374.1.g00310.1.sm.mkhc, Zpz_sc00655.1.g00070.1.am.mk, Zpz_sc04609.1.g00020.1.am.mk, Zpz_sc00419.1.g00030.1.sm.mkhc, Zpz_sc00536.1.g00290.1.sm.mk, Zpz_sc01032.1.g00030.1.am.mkhc, Zpz_sc03249.1.g00040.1.am.mk, Zpz_sc06510.1.g00010.1.am.mkhc, Zpz_sc00723.1.g00050.1.am.mk, Zpz_sc00696.1.g00050.1.sm.mk, Zpz_sc00588.1.g00070.1.am.mkhc, Zpz_sc05726.1.g00010.1.am.mk, Zpz_sc04178.1.g00020.1.am.mk, Zpz_sc04810.1.g00020.1.am.mk, Zpz_sc01352.1.g00200.1.am.mk, Zpz_sc02897.1.g00030.1.am.mkhc, Zpz_sc00316.1.g00160.1.am.mkhc, Zpz_sc00539.1.g00010.1.sm.mk, Zpz_sc00097.1.g00620.1.am.mk, Zpz_sc00676.1.g00200.1.am.mk, Zpz_sc03189.1.g00070.1.am.mk, Zpz_sc00213.1.g00220.1.am.mk,
Zpz_sc00722.1.g00160.1.am.mk, Zpz_sc00458.1.g00100.1.sm.mkhc, Zpz_sc02112.1.g00140.1.am.mkhc, Zpz_sc03791.1.g00040.1.am.mk, Zpz_sc00257.1.g00380.1.sm.mk, Zpz_sc00312.1.g00210.1.am.mk, Zpz_sc00949.1.g00010.1.am.mk, Zpz_sc03577.1.g00030.1.am.mk, Zpz_sc00987.1.g00110.1.sm.mk, Zpz_sc02307.1.g00180.1.sm.mk, Zpz_sc00317.1.g00100.1.am.mk, Zpz_sc00319.1.g00080.1.am.mk, Zpz_sc00467.1.g00140.1.am.mk, Zpz_sc00141.1.g00460.1.sm.mk, Zpz_sc01963.1.g00070.1.am.mkhc, Zpz_sc04085.1.g00040.1.am.mkhc, Zpz_sc01321.1.g00080.1.am.mk, Zpz_sc01264.1.g00070.1.am.mk, Zpz_sc00634.1.g00150.1.am.mkhc, Zpz_sc00929.1.g00060.1.am.mk, Zpz_sc00048.1.g00320.1.am.mkhc, Zpz_sc01187.1.g00010.1.sm.mk, Zpz_sc00009.1.g00350.1.am.mk, Zpz_sc00214.1.g00070.1.am.mk, Zpz_sc04132.1.g00010.1.am.mk,
Zpz_sc00360.1.g00360.1.sm.mk, Zpz_sc02323.1.g00060.1.am.mk, Zpz_sc00188.1.g00510.1.sm.mkhc, Zpz_sc01682.1.g00130.1.am.mk, Zpz_sc00003.1.g00220.1.am.mk, Zpz_sc00963.1.g00010.1.sm.mk, Zpz_sc06707.1.g00010.1.am.mk, Zpz_sc03461.1.g00020.1.am.mkhc, Zpz_sc01568.1.g00060.1.sm.mkhc, Zpz_sc00809.1.g00130.1.am.mk, Zpz_sc00784.1.g00010.1.sm.mkhc, Zpz_sc01908.1.g00070.1.am.mkhc, Zpz_sc03818.1.g00050.1.sm.mk, Zpz_sc01294.1.g00020.1.sm.mk, Zpz_sc00126.1.g00170.1.am.mk, Zpz_sc03849.1.g00040.1.am.mk, Zpz_sc00483.1.g00170.1.am.mkhc, Zpz_sc00045.1.g00760.1.sm.mk, Zpz_sc03569.1.g00030.1.am.mk, Zpz_sc00692.1.g00130.1.sm.mkhc, Zpz_sc00240.1.g00190.1.am.mk, Zpz_sc02946.1.g00070.1.am.mk, Zpz_sc00341.1.g00290.1.sm.mkhc, Zpz_sc01255.1.g00020.1.sm.mkhc, Zpz_sc00385.1.g00250.1.sm.mkhc,
Zpz_sc01683.1.g00040.1.sm.mk, Zpz_sc00554.1.g00110.1.sm.mk, Zpz_sc00501.1.g00220.1.am.mk, Zpz_sc00740.1.g00040.1.am.mk, Zpz_sc02990.1.g00020.1.am.mk, Zpz_sc01885.1.g00130.1.am.mkhc, Zpz_sc00677.1.g00100.1.am.mk, Zpz_sc00667.1.g00050.1.sm.mk, Zpz_sc05822.1.g00020.1.am.mk, Zpz_sc01712.1.g00130.1.am.mk, Zpz_sc00569.1.g00230.1.sm.mkhc, Zpz_sc01900.1.g00010.1.am.mk, Zpz_sc00282.1.g00180.1.sm.mkhc, Zpz_sc00657.1.g00370.1.sm.mkhc, Zpz_sc02480.1.g00060.1.am.mk, Zpz_sc00351.1.g00040.1.sm.mkhc, Zpz_sc00006.1.g00080.1.sm.mkhc, Zpz_sc00387.1.g00150.1.am.mk, Zpz_sc00103.1.g00250.1.sm.mkhc, Zpz_sc00368.1.g00240.1.sm.mkhc, Zpz_sc03542.1.g00040.1.am.mkhc, Zpz_sc00659.1.g00360.1.sm.mk, Zpz_sc00329.1.g00040.1.am.mk, Zpz_sc00442.1.g00050.1.am.mk, Zpz_sc00194.1.g00130.1.sm.mkhc,
Zpz_sc02459.1.g00090.1.am.mk, Zpz_sc00156.1.g00170.1.sm.mk, Zpz_sc00035.1.g00490.1.am.mk, Zpz_sc01876.1.g00060.1.am.mkhc, Zpz_sc00967.1.g00020.1.am.mk, Zpz_sc00670.1.g00050.1.sm.mkhc, Zpz_sc03016.1.g00010.1.am.mk, Zpz_sc03824.1.g00020.1.am.mk, Zpz_sc00209.1.g00150.1.am.mk, Zpz_sc05793.1.g00010.1.am.mk, Zpz_sc03171.1.g00040.1.sm.mk, Zpz_sc00324.1.g00120.1.am.mk, Zpz_sc00372.1.g00480.1.sm.mk, Zpz_sc00588.1.g00300.1.am.mk, Zpz_sc00034.1.g00860.1.sm.mk, Zpz_sc00588.1.g00290.1.am.mk, Zpz_sc00369.1.g00100.1.sm.mk, Zpz_sc00995.1.g00240.1.am.mk, Zpz_sc01500.1.g00100.1.am.mk, Zpz_sc02764.1.g00100.1.sm.mk, Zpz_sc00220.1.g00270.1.am.mk, Zpz_sc00811.1.g00330.1.am.mkhc, Zpz_sc00637.1.g00070.1.sm.mk, Zpz_sc03525.1.g00080.1.am.mk, Zpz_sc01221.1.g00200.1.sm.mk,
Zpz_sc00142.1.g00240.1.am.mk, Zpz_sc00938.1.g00020.1.sm.mkhc, Zpz_sc00002.1.g00570.1.am.mk, Zpz_sc02498.1.g00100.1.sm.mkhc, Zpz_sc01189.1.g00070.1.sm.mk, Zpz_sc00738.1.g00100.1.sm.mkhc, Zpz_sc00064.1.g00410.1.sm.mkhc, Zpz_sc00744.1.g00100.1.am.mk, Zpz_sc01774.1.g00020.1.sm.mkhc, Zpz_sc00082.1.g00070.1.sm.mk, Zpz_sc01083.1.g00170.1.am.mk, Zpz_sc00471.1.g00260.1.am.mkhc, Zpz_sc00088.1.g00050.1.sm.mk, Zpz_sc01591.1.g00200.1.am.mk, Zpz_sc00550.1.g00320.1.sm.mk, Zpz_sc00159.1.g00140.1.sm.mkhc, Zpz_sc03044.1.g00060.1.sm.mk, Zpz_sc00725.1.g00260.1.am.mk, Zpz_sc00128.1.g00130.1.am.mkhc, Zpz_sc00016.1.g01310.1.am.mk, Zpz_sc00259.1.g00330.1.sm.mk, Zpz_sc02152.1.g00010.1.am.mk, Zpz_sc01478.1.g00110.1.sm.mkhc, Zpz_sc00565.1.g00120.1.am.mkhc, Zpz_sc02468.1.g00110.1.am.mk
